One subsystem of EMBL GEMs Bordetella parapertussis Bpp5, a genome-scale metabolic model of Bordetella parapertussis Bpp5: 55 reactions and 71 genes.
The model file names no subsystems; reactions are grouped by the subsystem or pathway that their identifiers have in BiGG, VMH, KEGG or MetaCyc, so a group may be only a fragment of its pathway.

1. 2 Phosphoglycolate transport inout via proton symport
   H+ [extracellular space] + 2-Phosphoglycolate [extracellular space] <-> 2-Phosphoglycolate [cytosol] + H+ [cytosol]

2. Acetoin transport via ABC system
   ATP [cytosol] + H2O [cytosol] + R Acetoin [extracellular space] -> ADP [cytosol] + H+ [cytosol] + Phosphate [cytosol] + R Acetoin [cytosol]

3. L-alanine transport via ABC system
   ATP [cytosol] + H2O [cytosol] + L-Alanine [extracellular space] -> ADP [cytosol] + L-Alanine [cytosol] + H+ [cytosol] + Phosphate [cytosol]
   Genes: (YP_006895254.1 and YP_006895852.1 and YP_006895854.1 and YP_006895855.1 and YP_006897906.1) or (YP_006896498.1 and YP_006896499.1 and YP_006896500.1 and YP_006896501.1 and YP_006896508.1)

4. L-aspartate transport via ABC system, EC 3.6.3.21
   ATP [cytosol] + H2O [cytosol] + L-Aspartate [extracellular space] -> ADP [cytosol] + L-Aspartate [cytosol] + H+ [cytosol] + Phosphate [cytosol]
   Genes: YP_006894397.1 and YP_006897884.1 and YP_006897885.1 and YP_006897886.1

5. Calcium transport inout via proton antiporter
   Calcium [cytosol] + H+ [extracellular space] <-> H+ [cytosol] + Calcium [extracellular space]
   Genes: YP_006894790.1

6. Cadminum transport out via antiport
   Cadmium [cytosol] + H+ [extracellular space] + Potassium [extracellular space] -> H+ [cytosol] + Potassium [cytosol] + Cadmium [extracellular space]
   Genes: YP_006894117.1

7. Citrate transport in via Ni complex
   Citrate [extracellular space] + H+ [extracellular space] + Nickel [extracellular space] -> Citrate [cytosol] + H+ [cytosol] + Nickel [cytosol]

8. Chromate transport out via proton antiport
   H+ [extracellular space] + Chromate [cytosol] -> H+ [cytosol] + Chromate [extracellular space]
   Genes: YP_006897342.1 or YP_006897362.1

9. Crotonobetaine transport in via ABC system
   ATP [cytosol] + H2O [cytosol] + Crotonobetaine [extracellular space] -> ADP [cytosol] + Crotonobetaine [cytosol] + H+ [cytosol] + Phosphate [cytosol]

10. Copper export via ATPase, EC 3.6.3.4
   ATP [cytosol] + Cu2+ [cytosol] + H2O [cytosol] -> ADP [cytosol] + H+ [cytosol] + Phosphate [cytosol] + Cu2+ [extracellular space]
   Genes: YP_006897472.1

11. Diacetyl transport out via proton antiport
   H+ [extracellular space] + Diacetyl [cytosol] -> H+ [cytosol] + Diacetyl [extracellular space]

12. Dipeptide transport via ABC system  cgly
   ATP [cytosol] + H2O [cytosol] + Cys-Gly [extracellular space] -> ADP [cytosol] + Cys-Gly [cytosol] + H+ [cytosol] + Phosphate [cytosol]
   Genes: YP_006894831.1 and YP_006895081.1 and YP_006895489.1 and YP_006897927.1

13. Fumarate reversible transport via symport
   Fumarate [extracellular space] + H+ [extracellular space] <-> Fumarate [cytosol] + H+ [cytosol]
   Genes: YP_006897862.1

14. D-glucose transport via ABC system, EC 3.6.3.17
   ATP [cytosol] + H2O [cytosol] + D-Glucose [extracellular space] -> ADP [cytosol] + D-Glucose [cytosol] + H+ [cytosol] + Phosphate [cytosol]
   Genes: YP_006894979.1 and YP_006896637.1 and YP_006898192.1

15. D-gluconate transport via proton symport, reversible
   D-Gluconate [extracellular space] + H+ [extracellular space] <-> D-Gluconate [cytosol] + H+ [cytosol]

16. L-glutamine transport via ABC system, EC 3.6.3.21
   ATP [cytosol] + H2O [cytosol] + L-Glutamine [extracellular space] -> ADP [cytosol] + L-Glutamine [cytosol] + H+ [cytosol] + Phosphate [cytosol]
   Genes: (YP_006896268.1 and YP_006896269.1 and YP_006896377.1) or (YP_006896558.1 and YP_006896559.1 and YP_006896560.1)

17. L-glutamate transport via ABC system, EC 3.6.3.21
   ATP [cytosol] + H2O [cytosol] + L-Glutamate [extracellular space] -> ADP [cytosol] + L-Glutamate [cytosol] + H+ [cytosol] + Phosphate [cytosol]
   Genes: (YP_006896376.1 and YP_006896887.1) or (YP_006894397.1 and YP_006897884.1 and YP_006897885.1 and YP_006897886.1)

18. L glutamate transport via proton symport  reversible
   L-Glutamate [extracellular space] + H+ [extracellular space] <-> L-Glutamate [cytosol] + H+ [cytosol]
   Genes: YP_006897635.1

19. Na+/glutamate symport
   L-Glutamate [extracellular space] + Sodium [extracellular space] -> L-Glutamate [cytosol] + Sodium [cytosol]
   Genes: YP_006897635.1

20. Glycine transport via ABC system
   ATP [cytosol] + H2O [cytosol] + Glycine [periplasm] -> ADP [cytosol] + Glycine [cytosol] + H+ [cytosol] + Phosphate [cytosol]
   Genes: YP_006897788.1 and YP_006897789.1 and YP_006897790.1 and YP_006897791.1

21. Glycine betaine transport via proton symport, reversible
   Glycine betaine [extracellular space] + H+ [extracellular space] <-> Glycine betaine [cytosol] + H+ [cytosol]

22. Hexadecanoate transport via proton symport
   H+ [periplasm] + Hexadecanoate (n-C16:0) [periplasm] -> H+ [cytosol] + Hexadecanoate (n-C16:0) [cytosol]
   Genes: YP_006896086.1

23. Hexanesulfonate transport via ABC system
   ATP [cytosol] + H2O [cytosol] + Hexanesulfonate [extracellular space] -> ADP [cytosol] + H+ [cytosol] + Phosphate [cytosol] + Hexanesulfonate [cytosol]
   Genes: YP_006897535.1 and YP_006897670.1 and YP_006898220.1

24. L-isoleucine transport via ABC system
   ATP [cytosol] + H2O [cytosol] + L-Isoleucine [extracellular space] -> ADP [cytosol] + H+ [cytosol] + L-Isoleucine [cytosol] + Phosphate [cytosol]
   Genes: (YP_006895254.1 and YP_006895852.1 and YP_006895854.1 and YP_006895855.1 and YP_006897906.1) or (YP_006896498.1 and YP_006896499.1 and YP_006896500.1 and YP_006896501.1 and YP_006896508.1)

25. L-leucine transport via ABC system
   ATP [cytosol] + H2O [cytosol] + L-Leucine [extracellular space] -> ADP [cytosol] + H+ [cytosol] + L-Leucine [cytosol] + Phosphate [cytosol]
   Genes: (YP_006895254.1 and YP_006895852.1 and YP_006895854.1 and YP_006895855.1 and YP_006897906.1) or (YP_006896498.1 and YP_006896499.1 and YP_006896500.1 and YP_006896501.1 and YP_006896502.1) or (YP_006896498.1 and YP_006896499.1 and YP_006896500.1 and YP_006896501.1 and YP_006896508.1)

26. L LACt3
   L-Lactate [cytosol] + H+ [extracellular space] -> H+ [cytosol] + L-Lactate [extracellular space]
   Genes: YP_006896175.1

27. L lysine transport out via proton antiport reversible
   L-Lysine [cytosol] + H+ [extracellular space] -> H+ [cytosol] + L-Lysine [extracellular space]
   Genes: YP_006896250.1

28. D malate transport in via proton symport
   H+ [extracellular space] + D-Malate [extracellular space] -> H+ [cytosol] + D-Malate [cytosol]

29. L malate reversible transport via proton symport
   H+ [extracellular space] + L-Malate [extracellular space] <-> H+ [cytosol] + L-Malate [cytosol]
   Genes: YP_006897862.1

30. Maltose transport via ABC system, EC 3.6.3.19
   ATP [cytosol] + H2O [cytosol] + Maltose [extracellular space] -> ADP [cytosol] + H+ [cytosol] + Maltose [cytosol] + Phosphate [cytosol]
   Genes: (YP_006894979.1 and YP_006894982.1 and YP_006896637.1) or (YP_006894979.1 and YP_006896637.1 and YP_006898192.1)

31. MALTHPabc
   ATP [cytosol] + H2O [cytosol] + Maltoheptaose [extracellular space] -> ADP [cytosol] + H+ [cytosol] + Maltoheptaose [cytosol] + Phosphate [cytosol]
   Genes: YP_006894979.1 and YP_006896637.1 and YP_006898192.1

32. MAN6P transport inout via proton symport
   H+ [extracellular space] + D-Mannose 6-phosphate [extracellular space] <-> H+ [cytosol] + D-Mannose 6-phosphate [cytosol]

33. L-methionine transport via ABC system
   ATP [cytosol] + H2O [cytosol] + L-Methionine [extracellular space] -> ADP [cytosol] + H+ [cytosol] + L-Methionine [cytosol] + Phosphate [cytosol]
   Genes: YP_006894968.1 and YP_006894969.1 and YP_006894970.1

34. Magnesium transport in/out via permease (no H+)
   Magnesium [extracellular space] -> Magnesium [cytosol]
   Genes: YP_006894959.1

35. Methanesulfonate transport via ABC system
   ATP [cytosol] + H2O [cytosol] + Methanesulfonate [extracellular space] -> ADP [cytosol] + H+ [cytosol] + Methanesulfonate [cytosol] + Phosphate [cytosol]
   Genes: YP_006897535.1 and YP_006897670.1 and YP_006898220.1

36. Sodium proton antiporter (H:NA is 2)
   Sodium [cytosol] + 2 H+ [extracellular space] -> 2 H+ [cytosol] + Sodium [extracellular space]
   Genes: YP_006894296.1

37. O-antigen unit (O5) translocase
   H+ [periplasm] + Undecaprenyl diphosphate galactose-rhamnose-mannose-abequose-acetyl [cytosol] -> H+ [cytosol] + Undecaprenyl diphosphate galactose-rhamnose-mannose-abequose-acetyl [periplasm]

38. O-antigen unit (O5) translocase
   Undecaprenyl diphosphate galactose-rhamnose-mannose-abequose-acetyl [periplasm] -> Undecaprenyl diphosphate galactose-rhamnose-mannose-abequose-acetyl [extracellular space]

39. PACt2r
   H+ [extracellular space] + Phenylacetic acid [extracellular space] <-> H+ [cytosol] + Phenylacetic acid [cytosol]

40. Phosphate transport via ABC system, EC 3.6.3.27
   ATP [cytosol] + H2O [cytosol] + Phosphate [extracellular space] -> ADP [cytosol] + H+ [cytosol] + 2 Phosphate [cytosol]
   Genes: YP_006895221.1 and YP_006895222.1 and YP_006895223.1 and YP_006895224.1

41. Phosphate transport in/out via three Na+ symporter
   3 Sodium [extracellular space] + Phosphate [extracellular space] -> 3 Sodium [cytosol] + Phosphate [cytosol]
   Genes: YP_006896816.1

42. Putrescine transport via ABC system, EC 3.6.3.31
   ATP [cytosol] + H2O [cytosol] + Putrescine [extracellular space] -> ADP [cytosol] + H+ [cytosol] + Phosphate [cytosol] + Putrescine [cytosol]
   Genes: YP_006895670.1 and YP_006895671.1 and YP_006895672.1 and YP_006895673.1

43. D-ribose transport via ABC system, EC 3.6.3.17
   ATP [cytosol] + H2O [cytosol] + D-Ribose [extracellular space] -> ADP [cytosol] + H+ [cytosol] + Phosphate [cytosol] + D-Ribose [cytosol]
   Genes: YP_006894979.1 and YP_006896637.1 and YP_006898192.1

44. SKMt2
   H+ [extracellular space] + Shikimate [extracellular space] <-> H+ [cytosol] + Shikimate [cytosol]
   Genes: YP_006894283.1

45. Sulfate transport in via proton symport
   H+ [extracellular space] + Sulfate [extracellular space] -> H+ [cytosol] + Sulfate [cytosol]
   Genes: YP_006896231.1 or YP_006897533.1

46. Sulfur diffusion
   Sulfur [extracellular space] <-> Sulfur [cytosol]
   Genes: none (spontaneous)

47. Sulfate transport via ABC system, EC 3.6.3.25
   ATP [cytosol] + H2O [cytosol] + Sulfate [extracellular space] -> ADP [cytosol] + H+ [cytosol] + Phosphate [cytosol] + Sulfate [cytosol]
   Genes: YP_006896179.1

48. Taurine transport via ABC system, EC 3.6.3.36
   ATP [cytosol] + H2O [cytosol] + Taurine [extracellular space] -> ADP [cytosol] + H+ [cytosol] + Phosphate [cytosol] + Taurine [cytosol]
   Genes: (YP_006894182.1 and YP_006894183.1 and YP_006897498.1) or (YP_006897535.1 and YP_006897670.1 and YP_006898220.1)

49. Trehalose  transport via ABC system
   ATP [cytosol] + H2O [cytosol] + Trehalose [extracellular space] -> ADP [cytosol] + H+ [cytosol] + Phosphate [cytosol] + Trehalose [cytosol]
   Genes: YP_006894979.1 and YP_006896637.1 and YP_006898192.1

50. Thiosulfate transport via ABC system, EC 3.6.3.25
   ATP [cytosol] + H2O [cytosol] + Thiosulfate [extracellular space] -> ADP [cytosol] + H+ [cytosol] + Phosphate [cytosol] + Thiosulfate [cytosol]
   Genes: YP_006896179.1

51. Uracil transport in via proton symport
   H+ [extracellular space] + Uracil [extracellular space] -> H+ [cytosol] + Uracil [cytosol]
   Genes: YP_006895211.1

52. L-valine transport via ABC system
   ATP [cytosol] + H2O [cytosol] + L-Valine [extracellular space] -> ADP [cytosol] + H+ [cytosol] + Phosphate [cytosol] + L-Valine [cytosol]
   Genes: (YP_006895254.1 and YP_006895852.1 and YP_006895854.1 and YP_006895855.1 and YP_006897906.1) or (YP_006896498.1 and YP_006896499.1 and YP_006896500.1 and YP_006896501.1 and YP_006896508.1)

53. Zinc transport out via antiport
   Zinc [cytosol] + H+ [extracellular space] + Potassium [extracellular space] -> H+ [cytosol] + Potassium [cytosol] + Zinc [extracellular space]
   Genes: YP_006894117.1

54. Nitrate transport in via proton symport
   Nitrate [cytosol] + H+ [extracellular space] -> H+ [cytosol] + Nitrate [extracellular space]

55. Nitrate transport in via nitrite antiport
   Nitrite [cytosol] + Nitrate [extracellular space] -> Nitrate [cytosol] + Nitrite [extracellular space]
   Genes: YP_006896915.1

Genes: YP_006895254.1, YP_006895852.1, YP_006895854.1, YP_006895855.1, YP_006897906.1, YP_006896498.1, YP_006896499.1, YP_006896500.1, YP_006896501.1, YP_006896508.1, YP_006894397.1, YP_006897884.1, YP_006897885.1, YP_006897886.1, YP_006894790.1, YP_006894117.1, YP_006897342.1, YP_006897362.1, YP_006897472.1, YP_006894831.1, YP_006895081.1, YP_006895489.1, YP_006897927.1, YP_006897862.1, YP_006894979.1, YP_006896637.1, YP_006898192.1, YP_006896268.1, YP_006896269.1, YP_006896377.1, YP_006896558.1, YP_006896559.1, YP_006896560.1, YP_006896376.1, YP_006896887.1, YP_006897635.1, YP_006897788.1, YP_006897789.1, YP_006897790.1, YP_006897791.1, YP_006896086.1, YP_006897535.1, YP_006897670.1, YP_006898220.1, YP_006896502.1, YP_006896175.1, YP_006896250.1, YP_006894982.1, YP_006894968.1, YP_006894969.1, YP_006894970.1, YP_006894959.1, YP_006894296.1, YP_006896915.1, YP_006895221.1, YP_006895222.1, YP_006895223.1, YP_006895224.1, YP_006896816.1, YP_006895670.1, YP_006895671.1, YP_006895672.1, YP_006895673.1, YP_006894283.1, YP_006896231.1, YP_006897533.1, YP_006896179.1, YP_006894182.1, YP_006894183.1, YP_006897498.1, YP_006895211.1

Subsystem: Transport